One subsystem of EMBL GEMs Urmitella timonensis Marseille P2918, a genome-scale metabolic model of Urmitella timonensis Marseille P2918: 3 reactions and 4 genes.
The model file names no subsystems; reactions are grouped by the subsystem or pathway that their identifiers have in BiGG, VMH, KEGG or MetaCyc, so a group may be only a fragment of its pathway.

1. Pyridoxal-5-phosphate synthase
   Glyceraldehyde 3-phosphate + L-Glutamine + Alpha-D-Ribose 5-phosphate => L-Glutamate + H+ + 3 H2O + Phosphate + Pyridoxal 5'-phosphate  (cytosol)
   Genes: WP_072510235.1 and WP_072510236.1

2. Ornithine transacetylase, EC 2.3.1.35
   N2-Acetyl-L-ornithine + L-Glutamate <=> N-Acetyl-L-glutamate + Ornithine  (cytosol)
   Genes: WP_072510176.1

3. PUTA3, EC 1.2.1.88
   L-Glutamate 5-semialdehyde + H2O + NAD+ => L-Glutamate + 2 H+ + NADH  (cytosol)
   Genes: WP_072510405.1

Genes: WP_072510176.1, WP_072510235.1, WP_072510236.1, WP_072510405.1

Subsystem: Amino Acid Metabolism